Organism: Saimiri boliviensis boliviensis. Proteins placed by automatic annotation (unreviewed entries).

Sub-pathway: acetoacetate and fumarate from L-phenylalanine
Step 1 of 6: phenylalanine 4-monooxygenase (EC 1.14.16.1). Genes: ENSSBOG00000030312.1 (A0A2K6U7I0)
  (6R)-L-erythro-5,6,7,8-tetrahydrobiopterin + L-phenylalanine + O2 = (4aS,6R)-4a-hydroxy-L-erythro-5,6,7,8-tetrahydrobiopterin + L-tyrosine [RHEA:20273]
Step 2 of 6: tyrosine transaminase (EC 2.6.1.5); aromatic-amino-acid transaminase (EC 2.6.1.57). Genes: ENSSBOG00000031651.1 (A0A2K6UFW7)
  L-tyrosine + 2-oxoglutarate = 3-(4-hydroxyphenyl)pyruvate + L-glutamate [RHEA:15093]
Step 4 of 6: homogentisate 1,2-dioxygenase (EC 1.13.11.5). Genes: ENSSBOG00000023933.1 (A0A2K6T413)
  homogentisate + O2 = 4-maleylacetoacetate + H(+) [RHEA:15449]
Step 5 of 6: maleylacetoacetate isomerase (EC 5.2.1.2); glutathione transferase (EC 2.5.1.18). Genes: ENSSBOG00000031776.1 (A0A2K6UGM6)
  4-maleylacetoacetate = 4-fumarylacetoacetate [RHEA:14817]
  RX + glutathione = an S-substituted glutathione + a halide anion + H(+) [RHEA:16437]
Step 6 of 6: fumarylacetoacetase (EC 3.7.1.2). Genes: ENSSBOG00000035677.1 (A0A2K6V559)
  4-fumarylacetoacetate + H2O = acetoacetate + fumarate + H(+) [RHEA:10244]

Pathway: L-phenylalanine degradation (amino-acid degradation) in Saimiri boliviensis boliviensis.
